Organism: Sorghum bicolor
Source: MapMan bin assignment (PLAZA 5.0)

Genes assigned to this bin (1):
- LOC8068612 (dihydropyrimidine dehydrogenase (NADP(+)), chloroplastic)

MapMan bin: Nucleotide metabolism > pyrimidines > catabolism > dihydropyrimidine dehydrogenase (PYD1)
Identifier: 6.2.4.3
Parent bin: Nucleotide metabolism > pyrimidines > catabolism
